Pathway: Cyanoamino acid metabolism - Infirmifilum uzonense
KEGG pathway thf00460
Organism: Infirmifilum uzonense (Prokaryotes > Archaea > Thermoproteota > Infirmifilum)
The steps and any description are KEGG's general ones. This genome's genes are matched to them by orthology.
Class: Metabolism > Metabolism of other amino acids

## Reactions
- Dhurrin => (S)-4-Hydroxymandelonitrile. Dhurrin + H2O <=> (S)-4-Hydroxymandelonitrile + beta-D-Glucose (R10035, EC 3.2.1.21). Catalysed by beta-glucosidase: MA03_03765.
- Prunasin => Mandelonitrile. Prunasin + H2O <=> Mandelonitrile + D-Glucose (R02558, EC 3.2.1.21). Catalysed by beta-glucosidase: MA03_03765.
- Amygdalin => Prunasin. Prunasin + D-Glucose <=> Amygdalin + H2O (R02985, EC 3.2.1.21). Catalysed by beta-glucosidase: MA03_03765.
- Lotaustralin => (2R)-2-Hydroxy-2-methylbutanenitrile. Lotaustralin + H2O <=> (2R)-2-Hydroxy-2-methylbutanenitrile + beta-D-Glucose (R10039, EC 3.2.1.21). Catalysed by beta-glucosidase: MA03_03765.
- Linamarin => Acetone cyanohydrin. Linamarin + H2O <=> Acetone cyanohydrin + beta-D-Glucose (R10040, EC 3.2.1.21). Catalysed by beta-glucosidase: MA03_03765.
